FAD biosynthesis in Flammeovirga pacifica

Class: Cofactor biosynthesis. Proteins placed by automatic annotation (unreviewed entries).

Sub-pathway: FAD from FMN
Step 1 of 1: FAD synthase (EC 2.7.7.2); riboflavin kinase (EC 2.7.1.26). Genes: NH26_17340 (A0A1S1Z416)
  FMN + ATP + H(+) = FAD + diphosphate [RHEA:17237]
  riboflavin + ATP = FMN + ADP + H(+) [RHEA:14357]
